Lysine biosynthesis in Aeropyrum pernix K1

Genome GCF_000011125.1 (Crenarchaeota); 6 of 12 orthologous groups present.

- MetL1, Aspartate kinase (COG0527; EC 2.7.2.4): APE_RS03950 (WP_010866189.1, 454 aa)
  L-aspartate + ATP = 4-phospho-L-aspartate + ADP
- Asd, Aspartate-semialdehyde dehydrogenase (COG0136; EC 1.2.1.11): APE_RS03955 (WP_148678999.1, 353 aa)
  L-aspartate 4-semialdehyde + phosphate + NADP(+) = 4-phospho-L-aspartate + NADPH + H(+)
- DapA, 4-hydroxy-tetrahydrodipicolinate synthase (COG0329; EC 4.3.3.7): APE_RS03675 (WP_010866134.1, 303 aa)
  L-aspartate 4-semialdehyde + pyruvate = (2S,4S)-4-hydroxy-2,3,4,5-tetrahydrodipicolinate + H2O + H(+)
- ARO8, 2-aminoadipate aminotransferase (COG1167; EC 2.6.1.39): APE_RS00600 (WP_010865543.1, 403 aa)
  L-2-aminoadipate + 2-oxoglutarate = 2-oxoadipate + L-glutamate
- LysX, LysW-2-aminoadipate ligase (COG0189; EC 6.3.2.43): APE_RS04950 (WP_010866389.1, 286 aa)
  [amino-group carrier protein]-C-terminal-L-glutamate + L-2-aminoadipate + ATP = [amino-group carrier protein]-C-terminal-N-(1,4-dicarboxybutan-1-yl)-L-glutamine + ADP + phosphate + H(+)
- Saccharopine reductase, EC 1.5.1.10 (COG1748): APE_RS00675 (WP_010865558.1, 367 aa)
Not found in this genome: DapB (COG0289), DapD (COG2171), AbgB (COG1473), DapF (COG0253), LysA (COG0019), Lys2b (COG3320)
